Organism: Muribacter muris. Proteins placed by automatic annotation (unreviewed entries).

Member: 4-hydroxybenzoate polyprenyltransferase (EC 2.5.1.39). Genes: ubiA (RO21_08165, A0A0J5P5Q0)
  all-trans-octaprenyl diphosphate + 4-hydroxybenzoate = 4-hydroxy-3-(all-trans-octaprenyl)benzoate + diphosphate [RHEA:27782]
Member: 2-methoxy-6-polyprenyl-1,4-benzoquinol methylase (EC 2.1.1.201); demethylmenaquinone methyltransferase (EC 2.1.1.163). Genes: ubiE (RO21_08010, A0A0J5P5T9)
  a 2-methoxy-6-(all-trans-polyprenyl)benzene-1,4-diol + S-adenosyl-L-methionine = a 5-methoxy-2-methyl-3-(all-trans-polyprenyl)benzene-1,4-diol + S-adenosyl-L-homocysteine + H(+) [RHEA:28286]
  a 2-demethylmenaquinol + S-adenosyl-L-methionine = a menaquinol + S-adenosyl-L-homocysteine + H(+) [RHEA:42640]
Member: 4-hydroxy-3-polyprenylbenzoate decarboxylase (EC 4.1.1.98). Genes: ubiD (RO21_06320, A0A0J5P6M3)
  a 4-hydroxy-3-(all-trans-polyprenyl)benzoate + H(+) = a 2-(all-trans-polyprenyl)phenol + CO2 [RHEA:41680]
Member: 3-demethylubiquinol 3-O-methyltransferase (EC 2.1.1.64); 2-polyprenyl-6-hydroxyphenol methylase (EC 2.1.1.222). Genes: ubiG (RO21_02425, A0A0J5P9G7)
  a 3-demethylubiquinol + S-adenosyl-L-methionine = a ubiquinol + S-adenosyl-L-homocysteine + H(+) [RHEA:44380]
  a 3-(all-trans-polyprenyl)benzene-1,2-diol + S-adenosyl-L-methionine = a 2-methoxy-6-(all-trans-polyprenyl)phenol + S-adenosyl-L-homocysteine + H(+) [RHEA:31411]
Other members. Genes: ubiB (RO21_07805, A0A0J5P4D3), ubiJ (RO21_07800, A0A0J5P5W4), ubiK (RO21_03930, A0A0J5P6J0), RO21_07290 (A0A0J5P733), RO21_04855 (A0A0J5P7C3)

Pathway: ubiquinone biosynthesis (cofactor biosynthesis) in Muribacter muris.
